Fatty acid metabolism in Casuarius casuarius

Class: Lipid metabolism. Proteins placed by automatic annotation (unreviewed entries).

Member. Genes: Acot11 (CASCAS_R12386, A0A7K8NE28)
  butanoyl-CoA + H2O = butanoate + CoA + H(+) [RHEA:40111]
Other members. Genes: Tmem189 (CASCAS_R02095, A0A7K8NEJ1)
